Erythritol degradation in Variibacter gotjawalensis

Class: Carbohydrate metabolism. Proteins placed by automatic annotation (unreviewed entries).

Member: L-erythrulose-1-phosphate isomerase (EC 5.3.1.33). Genes: tpiA (GJW-30_1_02835, A0A0S3PWI1)
  L-erythrulose 1-phosphate = D-erythrulose 4-phosphate [RHEA:49588]
